Organism: Bordetella genomosp. 11. Proteins placed by automatic annotation (unreviewed entries).

Sub-pathway: UMP from uracil
Step 1 of 1: uracil phosphoribosyltransferase (EC 2.4.2.9). Genes: upp (CAL28_05130, A0A261UZU1)
  UMP + diphosphate = 5-phospho-alpha-D-ribose 1-diphosphate + uracil [RHEA:13017]

Pathway: UMP biosynthesis via salvage pathway (pyrimidine metabolism) in Bordetella genomosp. 11.
